EMBL GEMs Alicyclobacillus macrosporangiidus CPP55: Glycine, serine and threonine metabolism
Organism: Alicyclobacillus macrosporangiidus CPP55
4 reactions and 4 genes.
The model file names no subsystems; reactions are grouped by the subsystem or pathway that their identifiers have in BiGG, VMH, KEGG or MetaCyc, so a group may be only a fragment of its pathway.

reaction | equation | compartment | EC | gene rule | PMID
Betaine-aldehyde dehydrogenase | Betaine aldehyde + H2O + NAD+ => Glycine betaine + 2 H+ + NADH | cytosol | 1.2.1.8 | WP_029420305.1 or WP_081841311.1 | -
Betaine-homocysteine S-methyltransferase | Glycine betaine + L-Homocysteine => L-Methionine + N,N-Dimethylglycine | cytosol | 2.1.1.5 | - | -
DMGDH | FAD + H2O + N,N-Dimethylglycine <=> FADH2 + Formaldehyde + Sarcosine | cytosol | - | - | -
Glycine-cleavage complex | Glycine + H+ + Lipoylprotein => CO2 + S Aminomethyldihydrolipoylprotein | cytosol | 1.4.4.2 | WP_029420136.1 and WP_081841054.1 | -